FAD biosynthesis in Donghicola eburneus

Class: Cofactor biosynthesis. Proteins placed by automatic annotation (unreviewed entries).

Sub-pathway: FAD from FMN
Step 1 of 1: FAD synthase (EC 2.7.7.2); riboflavin kinase (EC 2.7.1.26). Genes: ribF (KARMA_0990, A0A1M4MYD3)
  FMN + ATP + H(+) = FAD + diphosphate [RHEA:17237]
  riboflavin + ATP = FMN + ADP + H(+) [RHEA:14357]
